Organism: Eragrostis curvula
Source: MapMan bin assignment (PLAZA 5.0)

Genes assigned to this bin (11):
EJB05_00743, EJB05_05703, EJB05_05724, EJB05_07603, EJB05_13214, EJB05_13221, EJB05_15557, EJB05_25349, EJB05_25350, EJB05_41949, EJB05_51679

MapMan bin: Solute transport > carrier-mediated transport > APC superfamily > metal cation transporter (NRAMP)
Identifier: 24.2.3.10
Parent bin: Solute transport > carrier-mediated transport > APC superfamily
